Carbohydrate-active enzymes of one genome, by CAZy family (locus or protein name [GenBank protein]).
Glycoside Hydrolases (GH) in 39 proteins; GlycosylTransferases (GT) in 37 proteins; Polysaccharide Lyases (PL) in 5 proteins; Carbohydrate Esterases (CE) in 4 proteins; Carbohydrate-Binding Modules (CBM) in 7 proteins

GH3
  ACLIN5_18205 [XML27287.1]
  ACLIN5_09100 (NagZ) [XML30640.1]
  ACLIN5_08405 (BglX) [XML30508.1]
GH13
  ACLIN5_22820 (TreC) [XML28138.1]
  ACLIN5_15055 (TreS) [XML26699.1]
  ACLIN5_13545 [XML26420.1]
  ACLIN5_15060 [XML26700.1]
  ACLIN5_13755 (TreS) [XML26454.1]
GH15
  ACLIN5_10880 [XML30971.1]
GH17
  ACLIN5_10130 [XML30841.1]
GH17+GT2
  ACLIN5_07765 [XML30384.1]
GH19
  ACLIN5_13655 [XML26438.1]
  ACLIN5_07460 [XML30324.1]
GH23
  ACLIN5_09670 [XML30751.1]
  ACLIN5_20430 [XML27696.1]
  ACLIN5_09035 [XML30627.1]
  ACLIN5_22800 (MltF) [XML28134.1]
GH23+CBM50+CBM50
  ACLIN5_15635 [XML26806.1]
GH24
  ACLIN5_20775 [XML27757.1]
GH39
  ACLIN5_10815 [XML30958.1]
GH50
  ACLIN5_08085 [XML30446.1]
GH68
  ACLIN5_11695 [XML31119.1]
  ACLIN5_11450 [XML31071.1]
GH73
  ACLIN5_19690 (FlgJ) [XML27552.1]
GH77
  ACLIN5_13550 (MalQ) [XML26421.1]
GH102
  ACLIN5_26065 [XML28735.1]
GH103
  ACLIN5_24540 [XML28452.1]
  ACLIN5_24575 (MltB) [XML28458.1]
GH186
  ACLIN5_02785 [XML29455.1]
  ACLIN5_07570 [XML30346.1]
GHnc
  ACLIN5_27595 [XML31667.1]
  ACLIN5_27230 [XML31684.1]
  ACLIN5_12480 [XML31270.1]
  ACLIN5_11190 [XML31026.1]
  ACLIN5_05100 [XML29873.1]
GT2
  ACLIN5_03100 [XML29512.1]
  ACLIN5_09495 [XML30717.1]
  ACLIN5_01655 (PgaC) [XML29246.1]
  ACLIN5_10835 [XML30962.1]
  ACLIN5_06400 (Alg8) [XML30118.1]
  ACLIN5_03320 [XML29553.1]
  ACLIN5_14220 (ArnC) [XML26543.1]
  ACLIN5_13515 [XML26414.1]
GT4
  ACLIN5_10820 [XML30959.1]
  ACLIN5_10805 [XML30956.1]
  ACLIN5_09550 [XML30728.1]
  ACLIN5_22330 [XML28047.1]
  ACLIN5_23390 [XML28242.1]
  ACLIN5_03265 [XML29542.1]
  ACLIN5_09545 [XML30727.1]
  ACLIN5_10810 [XML30957.1]
  ACLIN5_03315 [XML29552.1]
GT5
  ACLIN5_13560 (GlgA) [XML26423.1]
GT9
  ACLIN5_03255 (WaaF) [XML29540.1]
  ACLIN5_03260 (WaaC) [XML29541.1]
GT19
  ACLIN5_07885 (LpxB) [XML30407.1]
GT28
  ACLIN5_06210 (MurG) [XML30081.1]
GT30
  ACLIN5_03365 (WaaA) [XML29562.1]
GT35
  ACLIN5_02690 [XML29437.1]
GT51
  ACLIN5_02960 [XML31465.1]
  ACLIN5_26335 (MtgA) [XML28786.1]
  ACLIN5_04010 (PbpC) [XML29684.1]
  ACLIN5_23710 (MrcB) [XML28297.1]
GT83
  ACLIN5_18020 (ArnT) [XML27252.1]
  ACLIN5_14205 (ArnT) [XML26540.1]
GT104
  ACLIN5_09790 (EarP) [XML30775.1]
GT119
  ACLIN5_06205 (FtsW) [XML30080.1]
  ACLIN5_24580 (RodA) [XML31608.1]
GT121
  ACLIN5_03325 [XML29554.1]
GT122
  ACLIN5_09540 [XML30726.1]
GTnc
  ACLIN5_13260 [XML31422.1]
PL1
  ACLIN5_22785 [XML28131.1]
  ACLIN5_14645 [XML31538.1]
PL4
  ACLIN5_14650 [XML26620.1]
PL5
  ACLIN5_06370 [XML30113.1]
PL7
  ACLIN5_26000 [XML28722.1]
CE4
  ACLIN5_19270 (PuuE) [XML27470.1]
CE4+GH153
  ACLIN5_01650 (PgaB) [XML29245.1]
CE9
  ACLIN5_22760 (NagA) [XML28127.1]
CE11
  ACLIN5_06240 (LpxC) [XML30087.1]
CBM48+GH13
  ACLIN5_13535 (GlgX) [XML26418.1]
  ACLIN5_15050 (GlgB) [XML26698.1]
  ACLIN5_13555 (TreZ) [XML26422.1]
CBM50
  ACLIN5_02335 (LysM) [XML29373.1]
  ACLIN5_07975 [XML30424.1]
  ACLIN5_03495 [XML29587.1]

Name of this entry: Pseudomonas orientalis MPB17.